# Selenocompound metabolism - Aedes aegypti (yellow fever mosquito)
KEGG pathway aag00450
Organism: Aedes aegypti (yellow fever mosquito) (Eukaryotes > Animals > Insects > Diptera)
Genes are placed on KEGG's reference pathway by orthology. The organism may not use every step.
Class: Metabolism > Metabolism of other amino acids

Reactions:
- Hydrogen selenide => Selenophosphoric acid. ATP + Hydrogen selenide + H2O <=> AMP + Selenophosphoric acid + Orthophosphate (R03595, EC 2.7.9.3). Catalysed by selenide, water dikinase: 110677916, 5568765, Sps1 (5571153).
- O-Phosphoseryl-tRNA(Sec) + Selenophosphoric acid => L-Selenocysteinyl-tRNA(Sec). O-Phosphoseryl-tRNA(Sec) + Selenophosphoric acid + H2O <=> L-Selenocysteinyl-tRNA(Sec) + 2 Orthophosphate (R08224, EC 2.9.1.2). Catalysed by O-phospho-L-seryl-tRNASec:L-selenocysteinyl-tRNA synthase: 5564663.
- Selenate => Adenylyl selenate. ATP + Selenate <=> Diphosphate + Adenylyl selenate (R04929, EC 2.7.7.4). Catalysed by 3'-phosphoadenosine 5'-phosphosulfate synthase: Papss (5566724).
- Se-Methyl-L-selenocysteine => Methaneselenol. Se-Methyl-L-selenocysteine + H2O <=> Pyruvate + Ammonia + Methaneselenol (R09366, EC 4.4.1.1, 4.4.1.13). Catalysed by kynurenine---oxoglutarate transaminase / cysteine-S-conjugate beta-lyase / glutamine---phenylpyruvate transaminase: Kyat (5564787); cystathionine gamma-lyase: Cth (5564056).
- Se-Methyl-L-selenocysteine => Methylselenopyruvate. Se-Methyl-L-selenocysteine + 4-Methylthio-2-oxobutanoic acid <=> Methylselenopyruvate + L-Methionine (R09373, EC 2.6.1.-). Catalysed by kynurenine---oxoglutarate transaminase / cysteine-S-conjugate beta-lyase / glutamine---phenylpyruvate transaminase: Kyat.
- L-Selenocystathionine => Selenohomocysteine. L-Selenocystathionine + H2O <=> Selenohomocysteine + Ammonia + Pyruvate (R04941, EC 4.4.1.13). Catalysed by kynurenine---oxoglutarate transaminase / cysteine-S-conjugate beta-lyase / glutamine---phenylpyruvate transaminase: Kyat.
- L-Selenomethionine => Methaneselenol. L-Selenomethionine + H2O <=> Methaneselenol + Ammonia + 2-Oxobutanoate (R04770, EC 4.4.1.1). Catalysed by cystathionine gamma-lyase: Cth.
- L-Selenomethionine => Selenomethionyl-tRNA(Met). ATP + L-Selenomethionine + tRNA(Met) <=> AMP + Diphosphate + Selenomethionyl-tRNA(Met) (R04773, EC 6.1.1.10). Catalysed by methionyl-tRNA synthetase: MetRS-m (5563723), MetRS (5565077).
- Selenite => Hydrogen selenide. Hydrogen selenide + 3 NADP+ + 3 H2O <=> Selenite + 3 NADPH + 5 H+ (R03596, EC 1.8.1.9). Catalysed by thioredoxin reductase (NADPH): 5576472.
- Methylselenic acid => Methaneselenol. 2 NADPH + 2 H+ + Methylselenic acid <=> 2 NADP+ + 2 H2O + Methaneselenol (R09372, EC 1.8.1.9). Catalysed by thioredoxin reductase (NADPH): 5576472.
